One subsystem of EMBL GEMs Coxiella burnetii RSA 493, a genome-scale metabolic model of Coxiella burnetii RSA 493: 18 reactions and 6 genes.
The model file names no subsystems; reactions are grouped by the subsystem or pathway that their identifiers have in BiGG, VMH, KEGG or MetaCyc, so a group may be only a fragment of its pathway.

1. 2-oxobutanoate transport via diffusion (extracellular to periplasm)
   2-Oxobutanoate [extracellular space] ⇌ 2-Oxobutanoate [periplasm]
   Genes: icmN

2. 3OXOADPt LPAREN ex RPAREN
   3-Oxoadipate [extracellular space] ⇌ 3-Oxoadipate [periplasm]

3. Fatty acid (dodecanoate) transport via facilitated irreversible diffusion (extracellular to periplasm)
   Dodecanoate (n-C12:0) [extracellular space] → Dodecanoate (n-C12:0) [periplasm]
   Genes: CBU_1242

4. Fe-enterobactin transport via ton system (extracellular)
   Fe-enterobactin [extracellular space] + H+ [periplasm] → H+ [cytosol] + Fe-enterobactin [periplasm]

5. Guanine transport via diffusion (extracellular to periplasm)
   Guanine [extracellular space] ⇌ Guanine [periplasm]
   Genes: icmN

6. Hexadecanoate transport via facilitated irreversible diffusion (extracellular to periplasm)
   Hexadecanoate (n-C16:0) [extracellular space] → Hexadecanoate (n-C16:0) [periplasm]
   Genes: CBU_1242

7. Hexadecenoate transport via facilitated irreversible diffusion (extracellular to periplasm)
   Hexadecenoate (n-C16:1) [extracellular space] → Hexadecenoate (n-C16:1) [periplasm]
   Genes: CBU_1242

8. KDO(2)-lipid IV A transport via vector (periplasm to extracellular)
   KDO(2)-lipid IV(A) [periplasm] → KDO(2)-lipid IV(A) [extracellular space]

9. Octadecanoate transport via facilitated irreversible diffusion (extracellular to periplasm)
   Octadecanoate (n-C18:0) [extracellular space] → Octadecanoate (n-C18:0) [periplasm]
   Genes: CBU_1242

10. Octadecenoate (n-C18:1) transport via facilitated irreversible diffusion (extracellular to periplasm)
   Octadecenoate (n-C18:1) [extracellular space] → Octadecenoate (n-C18:1) [periplasm]
   Genes: CBU_1242

11. Oxalate:Formate antiporter (extracellular to periplasm)
   Oxalate [extracellular space] ⇌ Oxalate [periplasm]
   Genes: icmN

12. Toluene  outer membrane porin transport
   Toluene [extracellular space] ⇌ Toluene [periplasm]
   Genes: icmN

13. Tetradecanoate transport via facilitated irreversible diffusion (extracellular to periplasm)
   Tetradecanoate (n-C14:0) [extracellular space] → Tetradecanoate (n-C14:0) [periplasm]
   Genes: CBU_1242

14. Tetradecenoate transport via facilitated irreversible diffusion (extracellular to periplasm)
   Tetradecenoate (n-C14:1) [extracellular space] → Tetradecenoate (n-C14:1) [periplasm]
   Genes: CBU_1242

15. Novobiocin transport via diffusion (extracellular to periplasm)
   Novobiocin [extracellular space] ⇌ Novobiocin [periplasm]
   Genes: none (spontaneous)

16. Novobiocin transport via TolC system
   H+ [periplasm] + Novobiocin [periplasm] → H+ [cytosol] + Novobiocin [extracellular space]
   Genes: (CBU_0056 and CBU_0804 and CBU_1094) or (CBU_0056 and CBU_1093 and CBU_1094)

17. Rifampin transport via diffusion (extracellular to periplasm)
   Rifampin [extracellular space] ⇌ Rifampin [periplasm]
   Genes: none (spontaneous)

18. Rifampin transport via TolC system
   H+ [periplasm] + Rifampin [periplasm] → H+ [cytosol] + Rifampin [extracellular space]
   Genes: (CBU_0056 and CBU_0804 and CBU_1094) or (CBU_0056 and CBU_1093 and CBU_1094)

Subsystem: Transport, Outer Membrane